RNA biosynthesis > transcriptional regulation > AP2/ERF  transcription factor superfamily > transcription factor (DREB)
Malus domestica, MapMan bin assignment (PLAZA 5.0)

Identifier: 15.5.7.2
Parent bin: RNA biosynthesis > transcriptional regulation > AP2/ERF  transcription factor superfamily

Genes assigned to this bin (58):
MD07G1262900, MD08G1213600, MD12G1067600, MD15G1326800, MD08G1214400, MD15G1193700, MD08G1214100, MD15G1396900, MD06G1072300, MD09G1252000, MD14G1017200, MD02G1096500, MD17G1089700, MD02G1217900, MD01G1196100, MD01G1158600, MD15G1078900, MD14G1127700, MD04G1067800, MD07G1099400, MD12G1019000, MD01G1155400, MD04G1067900, MD12G1252100, MD02G1060200,
MD15G1397400, MD02G1217800, MD01G1196300, MD01G1083000, MD15G1093800, MD15G1020500, MD15G1020300, MD14G1017000, MD04G1165400, MD02G1176200, MD15G1396500, MD09G1206700, MD06G1053600, MD07G1263200, MD07G1151700, MD15G1221100, MD07G1059100, MD06G1105500, MD04G1067700, MD08G1114100, MD04G1060400, MD17G1244300, MD07G1099500, MD12G1179500, MD08G1180200,
MD08G1022600, MD15G1365500, MD15G1020100, MD04G1009000, MD08G1096000, MD17G1187300, MD15G1286600, MD07G1224400
